# Solute transport > carrier-mediated transport > CDF superfamily > CaCA family > magnesium cation:proton antiporter (MHX)

Organism: Asparagus officinalis
Source: MapMan bin assignment (PLAZA 5.0)

Genes assigned to this bin (1):
- evm.TU.AsparagusV1_08.3175.V1.1

Identifier: 24.2.9.1.3
Parent bin: Solute transport > carrier-mediated transport > CDF superfamily > CaCA family
